A KEGG organism pathway
Organism: Nocardiopsis dassonvillei (Prokaryotes > Bacteria > Actinomycetota > Nocardiopsis)
Derived from the reference map by orthology, which does not show that the pathway is active here.

[Reaction sequence 1]
(1) Phosphatidylethanolamine => Phosphatidyl-N-methylethanolamine. S-Adenosyl-L-methionine + Phosphatidylethanolamine <=> S-Adenosyl-L-homocysteine + Phosphatidyl-N-methylethanolamine (R02056, EC 2.1.1.17). Catalysed by phosphatidylethanolamine/phosphatidyl-N-methylethanolamine N-methyltransferase: Ndas_5377.
(2) Phosphatidyl-N-methylethanolamine => Phosphatidyl-N-dimethylethanolamine. S-Adenosyl-L-methionine + Phosphatidyl-N-methylethanolamine <=> S-Adenosyl-L-homocysteine + Phosphatidyl-N-dimethylethanolamine (R03424, EC 2.1.1.71). Catalysed by phosphatidylethanolamine/phosphatidyl-N-methylethanolamine N-methyltransferase: Ndas_5377.
(3) Phosphatidyl-N-dimethylethanolamine => Phosphatidylcholine. S-Adenosyl-L-methionine + Phosphatidyl-N-dimethylethanolamine <=> S-Adenosyl-L-homocysteine + Phosphatidylcholine (R01320, EC 2.1.1.71). Catalysed by phosphatidylethanolamine/phosphatidyl-N-methylethanolamine N-methyltransferase: Ndas_5377.

[Reaction sequence 2]
(1) Phosphatidate => CDP-diacylglycerol. CTP + Phosphatidate <=> Diphosphate + CDP-diacylglycerol (R01799, EC 2.7.7.41). Catalysed by phosphatidate cytidylyltransferase: Ndas_0242.
(2) CDP-diacylglycerol => Phosphatidylserine. CDP-diacylglycerol + L-Serine <=> CMP + Phosphatidylserine (R01800, EC 2.7.8.8). Catalysed by CDP-diacylglycerol---serine O-phosphatidyltransferase: Ndas_2826.
(3) Phosphatidylserine => Phosphatidylethanolamine. Phosphatidylserine <=> Phosphatidylethanolamine + CO2 (R02055, EC 4.1.1.65). Catalysed by phosphatidylserine decarboxylase: Ndas_1772, Ndas_2825.

[Further reactions]
- 1,2-Diacyl-sn-glycerol => Phosphatidate. ATP + 1,2-Diacyl-sn-glycerol <=> ADP + Phosphatidate (R02240, EC 2.7.1.107). Catalysed by diacylglycerol kinase (ATP): Ndas_1516.
- sn-Glycero-3-phosphocholine => sn-Glycerol 3-phosphate + Choline. sn-Glycero-3-phosphocholine + H2O <=> Choline + sn-Glycerol 3-phosphate (R01030, EC 3.1.4.46). Catalysed by glycerophosphoryl diester phosphodiesterase: Ndas_0576, Ndas_0777, Ndas_2276, Ndas_3873, Ndas_4172.
- sn-Glycerol 3-phosphate <=> Glycerone phosphate. sn-Glycerol 3-phosphate + NAD+ <=> Glycerone phosphate + NADH + H+ (R00842, EC 1.1.1.94). Catalysed by glycerol-3-phosphate dehydrogenase (NAD(P)+): Ndas_0190.
- 1-Acyl-sn-glycerol 3-phosphate => Phosphatidate. Phosphatidate + CoA <=> 1-Acyl-sn-glycerol 3-phosphate + Acyl-CoA (R02241, EC 2.3.1.51). Catalysed by 1-acyl-sn-glycerol-3-phosphate acyltransferase: Ndas_1851, Ndas_2550, Ndas_3128.
- Glycerone phosphate => sn-Glycerol 1-phosphate. sn-Glycerol 1-phosphate + NAD+ <=> Glycerone phosphate + NADH + H+ (R05679, EC 1.1.1.261). Catalysed by glycerol-1-phosphate dehydrogenase [NAD(P)+]: Ndas_3866.
- Glycerone phosphate => sn-Glycerol 1-phosphate. sn-Glycerol 1-phosphate + NADP+ <=> Glycerone phosphate + NADPH + H+ (R05680, EC 1.1.1.261). Catalysed by glycerol-1-phosphate dehydrogenase [NAD(P)+]: Ndas_3866.
- sn-Glycerol 3-phosphate <=> Glycerone phosphate. sn-Glycerol 3-phosphate + NADP+ <=> Glycerone phosphate + NADPH + H+ (R00844, EC 1.1.1.94). Catalysed by glycerol-3-phosphate dehydrogenase (NAD(P)+): Ndas_0190.
- sn-Glycerol 3-phosphate <=> Glycerone phosphate. sn-Glycerol 3-phosphate + FAD <=> Glycerone phosphate + FADH2 (R00848, EC 1.1.5.3). Catalysed by glycerol-3-phosphate dehydrogenase: Ndas_0304, Ndas_3651, Ndas_4019.
- sn-Glycero-3-phosphoethanolamine => Ethanolamine + sn-Glycerol 3-phosphate. sn-Glycero-3-phosphoethanolamine + H2O <=> Ethanolamine + sn-Glycerol 3-phosphate (R01470, EC 3.1.4.46). Catalysed by glycerophosphoryl diester phosphodiesterase: Ndas_0576, Ndas_0777, Ndas_2276, Ndas_3873, Ndas_4172.
- CDP-diacylglycerol => Phosphatidylglycerophosphate. CDP-diacylglycerol + sn-Glycerol 3-phosphate <=> CMP + Phosphatidylglycerophosphate (R01801, EC 2.7.8.5). Catalysed by CDP-diacylglycerol---glycerol-3-phosphate 3-phosphatidyltransferase: Ndas_0652.
- CDP-diacylglycerol + Phosphatidylglycerol => Cardiolipin. Phosphatidylglycerol + CDP-diacylglycerol <=> Cardiolipin + CMP (R02030, EC 2.7.8.41). Catalysed by cardiolipin synthase (CMP-forming): Ndas_1468.
- Phosphatidylglycerol => Cardiolipin. 2 Phosphatidylglycerol <=> Cardiolipin + Glycerol (R07390, EC 2.7.8.-). Catalysed by cardiolipin synthase A/B: Ndas_4096.

The pathway described above: Glycerophospholipid metabolism - Nocardiopsis dassonvillei
KEGG pathway nda00564
Class: Metabolism > Lipid metabolism

[Modules complete in this genome]
- Phosphatidylcholine (PC) biosynthesis, PE => PC (M00091)
- Phosphatidylethanolamine (PE) biosynthesis, PA => PS => PE (M00093)
